Pathway: Insect hormone biosynthesis - Colias croceus (clouded yellow)
KEGG pathway ccrc00981
Organism: Colias croceus (clouded yellow) (Eukaryotes > Animals > Insects > Lepidoptera)
Projected from a reference pathway through KEGG orthologs, so not all of it need apply to this organism.
Class: Metabolism > Metabolism of terpenoids and polyketides

## Juvenile hormone biosynthesis, insects, farnesyl-PP => juvenile hormone III (module M01047, complete in this genome)
Step 1: trans,trans-Farnesyl diphosphate => (2E,6E)-Farnesol. trans,trans-Farnesyl diphosphate + 2 H2O <=> (2E,6E)-Farnesol + 2 Orthophosphate (R08144, EC 3.1.3.-). Catalysed by farnesyl diphosphate phosphatase: 123696861.
Step 2: (2E,6E)-Farnesol => 2-trans,6-trans-Farnesal. (2E,6E)-Farnesol + NADP+ <=> 2-trans,6-trans-Farnesal + NADPH + H+ (R03264, EC 1.1.1.216). Catalysed by NADP+-dependent farnesol dehydrogenase: 123700056, 123700057.
Step 3: 2-trans,6-trans-Farnesal => Farnesoic acid. 2-trans,6-trans-Farnesal + NAD+ + H2O <=> Farnesoic acid + NADH + H+ (R08146, EC 1.2.1.3). Catalysed by aldehyde dehydrogenase (NAD+): 123694111, 123694112, Aldh (123698378).
Step 4: Farnesoic acid => Methyl farnesoate. Farnesoic acid + S-Adenosyl-L-methionine <=> Methyl farnesoate + S-Adenosyl-L-homocysteine (R08147, EC 2.1.1.325). Catalysed by juvenile hormone-III synthase: 123693756, 123694050, 123694080.
Step 5: Methyl farnesoate => Juvenile hormone III. Methyl farnesoate + [Reduced NADPH---hemoprotein reductase] + Oxygen <=> Juvenile hormone III + [Oxidized NADPH---hemoprotein reductase] + H2O (R08148, EC 1.14.14.127). Catalysed by methyl farnesoate epoxidase / farnesoate epoxidase: P450 (123694296).
Step 6: From the product of step 3: Farnesoic acid => Juvenile hormone III acid. Farnesoic acid + [Reduced NADPH---hemoprotein reductase] + Oxygen <=> Juvenile hormone III acid + [Oxidized NADPH---hemoprotein reductase] + H2O (R10925, EC 1.14.14.128). Catalysed by methyl farnesoate epoxidase / farnesoate epoxidase: P450.
Step 7: Juvenile hormone III acid => Juvenile hormone III. Juvenile hormone III acid + S-Adenosyl-L-methionine <=> Juvenile hormone III + S-Adenosyl-L-homocysteine (R08151, EC 2.1.1.325). Catalysed by juvenile hormone-III synthase: 123693756, 123694050, 123694080.

## Molting hormone biosynthesis, insects, 2,22,25-trideoxyecdysone => ecdysone => 20-hydroxyecdysone (module M01013, partly present)
Step 1: 2,22,25-Trideoxyecdysone <=> 2,22-Dideoxyecdysone (R08133, EC 1.14.-.-). Catalysed by ecdysteroid 25-hydroxylase: phtm (123690890).
Step 2: 2,22-Dideoxyecdysone => 2-Deoxyecdysone. 2,22-Dideoxyecdysone + Oxygen + 2 Reduced adrenal ferredoxin + 2 H+ <=> 2-Deoxyecdysone + 2 Oxidized adrenal ferredoxin + H2O (R08134, EC 1.14.15.44). Catalysed by 3-dehydro-2,22-dideoxyecdysone 22-hydroxylase: dib (123692788).
Step 3: 2-Deoxyecdysone => Ecdysone. Reaction R08135. No gene is listed for this step.
Step 4: Ecdysone => 20-Hydroxyecdysone. Ecdysone + Reduced acceptor + Oxygen <=> 20-Hydroxyecdysone + Acceptor + H2O (R02374, EC 1.14.99.22). Catalysed by ecdysone 20-monooxygenase: shd (123700719).

## Further reactions
- Juvenile hormone III acid => (10S)-Juvenile hormone III acid diol. Juvenile hormone III acid + H2O <=> (10S)-Juvenile hormone III acid diol (R08152). Catalysed by juvenile hormone epoxide hydrolase: Jheh-lp1 (123696568), Jheh-lp3 (123703075), 123703178, 123703179, Jheh-lp4 (123703197).
- Juvenile hormone III => (10S)-Juvenile hormone III diol. Juvenile hormone III + H2O <=> (10S)-Juvenile hormone III diol (R08153). Catalysed by juvenile hormone epoxide hydrolase: Jheh-lp1, Jheh-lp3, 123703178, 123703179, Jheh-lp4.
- Ecdysone => 3-Dehydroecdysone. Ecdysone + Oxygen <=> 3-Dehydroecdysone + Hydrogen peroxide (R02373, EC 1.1.3.16). Catalysed by ecdysone oxidase: 123695883.
- 20-Hydroxyecdysone <=> 20,26-Dihydroxyecdysone (R08143, EC 1.14.-.-). Catalysed by 26-hydroxylase: Cyp18a1 (123690889), 123690891.
- Cholesterol => 7-Dehydrocholesterol. Cholesterol + Oxygen + NADH + H+ <=> 7-Dehydrocholesterol + NAD+ + 2 H2O (R11007, EC 1.14.19.21). Catalysed by cholesterol 7-desaturase: 123704539, 123704683, nvd (123704684).
- 7-Dehydrocholesterol <=> 14alpha-Hydroxy-5beta-cholest-7-ene-3,6-dione (R08132). Catalysed by cytochrome P450 family 307 subfamily A: Cyp307a1 (123704696).
- 14alpha-Hydroxy-5beta-cholest-7-ene-3,6-dione <=> 2,22-Dideoxy-3-dehydroecdysone (R08136, EC 1.14.-.-). Catalysed by ecdysteroid 25-hydroxylase: phtm.
- 2,22-Dideoxy-3-dehydroecdysone => 3-Dehydro-2-deoxyecdysone. 2,22-Dideoxy-3-dehydroecdysone + Oxygen + 2 Reduced adrenal ferredoxin + 2 H+ <=> 3-Dehydro-2-deoxyecdysone + 2 Oxidized adrenal ferredoxin + H2O (R08138, EC 1.14.15.44). Catalysed by 3-dehydro-2,22-dideoxyecdysone 22-hydroxylase: dib.
- Cholesterol => 7-Dehydrocholesterol. Cholesterol + Oxygen + NADPH + H+ <=> 7-Dehydrocholesterol + NADP+ + 2 H2O (R11008, EC 1.14.19.21). Catalysed by cholesterol 7-desaturase: 123704539, 123704683, nvd.

## Modules complete in this genome
- Juvenile hormone biosynthesis, insects, farnesyl-PP => juvenile hormone III (M01047)
